A KEGG organism pathway
Organism: Xanthomonas hawaiiensis (Prokaryotes > Bacteria > other Gammaproteobacteria > Xanthomonas)
Genes are placed on KEGG's reference pathway by orthology. The organism may not use every step.
Only part of this genome's gene assignments is listed here.

## Reactions
UDP-glucuronate <=> UDP-D-galacturonate (R01385, EC 5.1.3.6). Catalysed by UDP-glucuronate 4-epimerase: PG878_20230.

This pathway is Ascorbate and aldarate metabolism - Xanthomonas hawaiiensis.
KEGG pathway xha00053
Class: Metabolism > Carbohydrate metabolism

## Modules complete in this genome
UDP-GlcA/GalA biosynthesis, UDP-Glc => UDP-GlcA => UDP-GalA (M00999)
